Pathway: Synaptic vesicle cycle - Macaca thibetana thibetana (Pere David's macaque)
KEGG pathway mthb04721
Organism: Macaca thibetana thibetana (Pere David's macaque) (Eukaryotes > Animals > Mammals > Primates)
Derived from the reference map by orthology, which does not show that the pathway is active here.
Class: Organismal Systems > Nervous system

Communication between neurons is mediated by the release of neurotransmitter from synaptic vesicles (SVs). At the nerve terminal, SVs cycle through repetitive episodes of exocytosis and endocytosis. SVs are filled with neurotransmitters by active transport. The loaded SVs are then docked at a specialized region of the presynaptic plasma membrane known as the active zone, where they undergo a priming reaction. Upon arrival of an action potential, Ca2+ enters through voltage-gated channels and neurotransmitter is released by exocytosis, usually in less than a millisecond. After fusion, the vesicle is retrieved by endocytosis and reloaded for another round of exocytosis.

Interactions and regulation (reference wiring, genes placed by orthology):
* Key: -> activation, -| inhibition, => induced expression, =| repressed expression, --- binding, -+- dissociation, ..> indirect effect, -/- lost interaction, ... state change.
* CLTA group (CLTA, CLTB, CLTCL1, CLTC) --- AP2A2 group (AP2A2, AP2A1, AP2B1, AP2M1, AP2S1)
* RAB3A --- RIMS1
* STXBP1 --- STX1A group (STX1A, STX2, STX3, STX1B)
* STX1A group --- SNAP25
* VAMP2 --- STX1A group
* Calcium cation --- SYT1
* STX1A group --- VAMP2

Genes:
* SNAP25 (126929046): synaptosomal-associated protein 25 isoform X1 [K18211]
* CLTCL1 (126929591): clathrin heavy chain 2 isoform X1 [K04646]
* ATP6V1E1 (126929711): V-type H+-transporting ATPase subunit E [K02150]
* 126929766: V-type H+-transporting ATPase subunit G [K02152]
* 126930200: V-type H+-transporting ATPase subunit F [K02151]
* SLC17A8 (126930216): vesicular glutamate transporter 3 [K12302]
* SLC6A12 (126930235): sodium- and chloride-dependent betaine transporter [K05045]
* SLC6A13 (126930236): sodium- and chloride-dependent GABA transporter 2 isoform X1 [K05046]
* STX2 (126930549): syntaxin-2 isoform X1 [K08486]
* ATP6V0A2 (126930608): V-type H+-transporting ATPase subunit a [K02154]
* SYT1 (126931265): synaptotagmin-1 isoform X1 [K15290]
* ATP6V1C2 (126933787): V-type H+-transporting ATPase subunit C [K02148]
* ATP6V1E2 (126933977): V-type H+-transporting ATPase subunit E [K02150]
* ATP6V1B1 (126934029): V-type H+-transporting ATPase subunit B [K02147]
* SLC6A5 (126934639): sodium- and chloride-dependent glycine transporter 2 [K05038]
* SLC17A6 (126934649): vesicular glutamate transporter 2 [K12302]
* 126935228: V-type H+-transporting ATPase subunit E [K02150]
* TCIRG1 (126935338): V-type H+-transporting ATPase subunit a [K02154]
* STX3 (126935498): syntaxin-3 isoform X1 [K08486]
* AP2A2 (126935825): AP-2 complex subunit alpha-2 isoform X1 [K11824]
* SLC1A2 (126936217): excitatory amino acid transporter 2 isoform X1 [K05613]
* CACNA1B (126936874): voltage-dependent calcium channel N type alpha-1B [K04849]
* STXBP1 (126936948): syntaxin-binding protein 1 isoform X1 [K15292]
* DNM1 (126937136): LOW QUALITY PROTEIN: dynamin-1 [K01528; EC 3.6.5.5]
* ATP6V1G1 (126937541): V-type H+-transporting ATPase subunit G [K02152]
* SLC1A1 (126937560): excitatory amino acid transporter 3 [K05612]
* UNC13B (126938019): protein unc-13 homolog B isoform X1 [K15293]
* CLTA (126938091): clathrin light chain A isoform X1 [K04644]
* ATP6V0A1 (126938425): V-type H+-transporting ATPase subunit a [K02154]
* SLC6A4 (126938775): sodium-dependent serotonin transporter [K05037]
* NSF (126938921): vesicle-fusing ATPase [K06027; EC 3.6.4.6]
* CLTC (126939365): clathrin heavy chain 1 isoform X1 [K04646]
* AP2B1 (126939516): AP-2 complex subunit beta isoform X1 [K11825]
* ATP6V1G3 (126939740): V-type H+-transporting ATPase subunit G [K02152]
* VAMP2 (126939815): vesicle-associated membrane protein 2 [K13504]
* CPLX4 (126941020): complexin-4 [K15295]
* DNM3 (126941316): dynamin-3 isoform X1 [K01528; EC 3.6.5.5]
* RAB3A (126942335): ras-related protein Rab-3A [K07882]
* UNC13A (126942387): protein unc-13 homolog A [K15293]
* SLC1A6 (126942429): excitatory amino acid transporter 4 [K05617]
* CACNA1A (126942455): voltage-dependent calcium channel P/Q type alpha-1A [K04344]
* DNM2 (126942501): dynamin-2 isoform X1 [K23484; EC 3.6.5.5]
* AP2A1 (126943093): AP-2 complex subunit alpha-1 isoform X1 [K11824]
* SLC17A7 (126943107): vesicular glutamate transporter 1 [K12302]
* NAPA (126943494): alpha-soluble NSF attachment protein [K15296]
* AP2S1 (126943511): AP-2 complex subunit sigma [K11827]
* SLC6A2 (126943957): sodium-dependent noradrenaline transporter isoform X1 [K05035]
* ATP6V0D1 (126944029): V-type H+-transporting ATPase subunit d [K02146]
* STX1B (126944239): syntaxin-1B isoform X1 [K08486]
* ATP6V0C (126944767): V-type H+-transporting ATPase 16kDa proteolipid subunit [K02155]
* 126947683: V-type H+-transporting ATPase subunit e [K02153]
* ATP6V1A (126947782): V-type H+-transporting ATPase subunit A [K02145; EC 7.1.2.2]
* AP2M1 (126948412): AP-2 complex subunit mu [K11826]
* 126948546: V-type H+-transporting ATPase subunit e [K02153]
* SLC6A11 (126949055): sodium- and chloride-dependent GABA transporter 3 [K05044]
* SLC6A1 (126949056): sodium- and chloride-dependent GABA transporter 1 [K05034]
* STX1A (126950389): syntaxin-1A isoform X1 [K04560]
* ATP6V0A4 (126951135): V-type H+-transporting ATPase subunit a [K02154]
* ATP6V1F (126951162): V-type H+-transporting ATPase subunit F [K02151]
* ATP6V0E2 (126951639): V-type H+-transporting ATPase subunit e [K02153]
* RIMS1 (126952111): regulating synaptic membrane exocytosis protein 1 isoform X1 [K15291]
* 126952322: V-type H+-transporting ATPase subunit G [K02152]
* 126952430: V-type H+-transporting ATPase 16kDa proteolipid subunit [K02155]
* ATP6V1G2 (126953173): V-type H+-transporting ATPase subunit G [K02152]
* CPLX1 (126954837): complexin-1 [K15294]
* 126955010: V-type H+-transporting ATPase subunit A [K02145; EC 7.1.2.2]
* CLTB (126956365): clathrin light chain B isoform X1 [K04645]
* ATP6V0E1 (126956386): V-type H+-transporting ATPase subunit e [K02153]
* CPLX2 (126956389): complexin-2 [K15294]
* SLC6A7 (126956594): sodium-dependent proline transporter isoform X1 [K05040]
* SLC1A3 (126957082): excitatory amino acid transporter 1 [K05614]
* SLC6A3 (126957406): sodium-dependent dopamine transporter [K05036]
* 126958612: V-type H+-transporting ATPase subunit G [K02152]
* 126958613: V-type H+-transporting ATPase subunit G [K02152]
* ATP6V1D (126958659): V-type H+-transporting ATPase subunit D [K02149]
* SLC6A9 (126959463): sodium- and chloride-dependent glycine transporter 1 isoform X1 [K05038]
* UNC13C (126959962): protein unc-13 homolog C [K15293]
* CPLX3 (126960027): complexin-3 [K15295]
* ATP6V0B (126960748): V-type H+-transporting ATPase 21kDa proteolipid subunit [K03661]
* ATP6V1C1 (126960887): V-type H+-transporting ATPase subunit C [K02148]
* ATP6V0D2 (126961171): V-type H+-transporting ATPase subunit d [K02146]
* ATP6V1H (126961417): V-type H+-transporting ATPase subunit H [K02144]
* ATP6V1B2 (126961447): V-type H+-transporting ATPase subunit B [K02147]
* SLC18A1 (126961455): LOW QUALITY PROTEIN: chromaffin granule amine transporter [K08155]
* SLC1A7 (126962187): excitatory amino acid transporter 5 isoform X1 [K05618]
* SLC18A2 (126962692): synaptic vesicular amine transporter [K08155]
* SLC18A3 (126963215): vesicular acetylcholine transporter [K14636]
* SLC32A1 (126964216): vesicular inhibitory amino acid transporter [K15015]

Compounds on the reference map, across all species:
ATP; L-Glutamate; Glycine; Calcium cation; H+; 4-Aminobutanoate; Histamine; L-Noradrenaline; Serotonin; Acetylcholine; Dopamine; Leu-enkephalin

Related pathways:
* Endocytosis; Glutamatergic synapse; Cholinergic synapse; Serotonergic synapse; GABAergic synapse; Dopaminergic synapse
